Carbohydrate-active enzymes of one genome, by CAZy family (locus or protein name [GenBank protein]).
Glycoside Hydrolases (GH) in 1 proteins; GlycosylTransferases (GT) in 8 proteins; Carbohydrate Esterases (CE) in 2 proteins

GH23 (1): GN160_00290 [QOI11061.1]
GT9 (2): GN160_02355 (WaaF) [QOI10866.1]; GN160_02350 (WaaC) [QOI10865.1]
GT19 (1): GN160_00810 (LpxB) [QOI11154.1]
GT28 (1): GN160_01500 (MurG) [QOI11266.1]
GT30 (1): GN160_02345 (WaaA) [QOI10864.1]
GT51 (1): GN160_01435 (MrcB) [QOI11253.1]
GT119 (2): GN160_00685 (RodA) [QOI11131.1]; GN160_01505 (FtsW) [QOI11267.1]
CE9 (1): GN160_00620 (NagA) [QOI11122.1]
CE11 (1): GN160_01475 (LpxC) [QOI11261.1]

Together, these records describe Blochmannia endosymbiont of Colobopsis nipponica.